Chondroitin sulfate biosynthesis in Callorhinus ursinus

Class: Glycan metabolism. Proteins placed by automatic annotation (unreviewed entries).

Member: protein xylosyltransferase (EC 2.4.2.26). Genes: XYLT1 (A0A3Q7MVV5), XYLT2 (A0A3Q7N8M4)
  L-seryl-[protein] + UDP-alpha-D-xylose = 3-O-(beta-D-xylosyl)-L-seryl-[protein] + UDP + H(+) [RHEA:50192]
